Organism: Ectopseudomonas oleovorans. Proteins placed by automatic annotation (unreviewed entries).

Member: chorismate lyase (EC 4.1.3.40). Genes: ubiC (DBO86_21380, A0A2T5PHH4)
  chorismate = 4-hydroxybenzoate + pyruvate [RHEA:16505]
Member: 4-hydroxybenzoate polyprenyltransferase (EC 2.5.1.39). Genes: ubiA (DBO86_21375, A0A2T5PHF6)
  all-trans-octaprenyl diphosphate + 4-hydroxybenzoate = 4-hydroxy-3-(all-trans-octaprenyl)benzoate + diphosphate [RHEA:27782]
Member: 2-methoxy-6-polyprenyl-1,4-benzoquinol methylase (EC 2.1.1.201); demethylmenaquinone methyltransferase (EC 2.1.1.163). Genes: ubiE (DBO86_16400, A0A2T5PJU7)
  a 2-methoxy-6-(all-trans-polyprenyl)benzene-1,4-diol + S-adenosyl-L-methionine = a 5-methoxy-2-methyl-3-(all-trans-polyprenyl)benzene-1,4-diol + S-adenosyl-L-homocysteine + H(+) [RHEA:28286]
  a 2-demethylmenaquinol + S-adenosyl-L-methionine = a menaquinol + S-adenosyl-L-homocysteine + H(+) [RHEA:42640]
Member: 4-hydroxy-3-polyprenylbenzoate decarboxylase (EC 4.1.1.98). Genes: ubiD (DBO86_07130, A0A2T5PPQ0)
  a 4-hydroxy-3-(all-trans-polyprenyl)benzoate + H(+) = a 2-(all-trans-polyprenyl)phenol + CO2 [RHEA:41680]
Member: 3-demethylubiquinol 3-O-methyltransferase (EC 2.1.1.64); 2-polyprenyl-6-hydroxyphenol methylase (EC 2.1.1.222). Genes: ubiG (DBO86_01515, A0A2T5PSN8)
  a 3-demethylubiquinol + S-adenosyl-L-methionine = a ubiquinol + S-adenosyl-L-homocysteine + H(+) [RHEA:44380]
  a 3-(all-trans-polyprenyl)benzene-1,2-diol + S-adenosyl-L-methionine = a 2-methoxy-6-(all-trans-polyprenyl)phenol + S-adenosyl-L-homocysteine + H(+) [RHEA:31411]
Member: 3-demethoxyubiquinol 3-hydroxylase (EC 1.14.99.60). Genes: coq7 (DBO86_22280, A0A2T5PGU4)
  a 5-methoxy-2-methyl-3-(all-trans-polyprenyl)benzene-1,4-diol + AH2 + O2 = a 3-demethylubiquinol + A + H2O [RHEA:50908]
Other members. Genes: ubiB (DBO86_16410, A0A2T5PJY0), ubiJ (DBO86_16405, A0A2T5PJY2), DBO86_09580 (A0A2T5PNI4), DBO86_07215 (A0A2T5PPR6), DBO86_07220 (A0A2T5PPT1), ubiK (DBO86_04070, A0A2T5PRC3)

Pathway: ubiquinone biosynthesis (cofactor biosynthesis) in Ectopseudomonas oleovorans.
